DTTP biosynthesis in Ruficoccus amylovorans

Class: Pyrimidine metabolism. Proteins placed by automatic annotation (unreviewed entries).

Member: thymidylate synthase (EC 2.1.1.45). Genes: thyA (H5P28_16290, A0A842HJT4)
  dUMP + (6R)-5,10-methylene-5,6,7,8-tetrahydrofolate = 7,8-dihydrofolate + dTMP [RHEA:12104]
